Glyoxylate and dicarboxylate metabolism - Qipengyuania gelatinilytica
KEGG pathway qge00630
Organism: Qipengyuania gelatinilytica (Prokaryotes > Bacteria > Alphaproteobacteria > Qipengyuania)
The steps and any description are KEGG's general ones. This genome's genes are matched to them by orthology.
Class: Metabolism > Carbohydrate metabolism

[Glyoxylate cycle (module M00012, complete in this genome)]
Step 1: Acetyl-CoA + Oxaloacetate <=> Citrate. Citrate + CoA <=> Acetyl-CoA + H2O + Oxaloacetate (R00351, EC 2.3.3.1). Catalysed by citrate synthase: K3136_01175.
Step 2: Citrate <=> cis-Aconitate. Citrate <=> cis-Aconitate + H2O (R01325, EC 4.2.1.3). Catalysed by aconitate hydratase: acnA (K3136_10165).
Step 3: cis-Aconitate <=> Isocitrate. Isocitrate <=> cis-Aconitate + H2O (R01900, EC 4.2.1.3). Catalysed by aconitate hydratase: acnA.
Step 4: Isocitrate => Glyoxylate. Isocitrate <=> Succinate + Glyoxylate (R00479, EC 4.1.3.1). Catalysed by isocitrate/methylisocitrate lyase: K3136_13875.
Step 5: Acetyl-CoA + Glyoxylate <=> (S)-Malate. (S)-Malate + CoA <=> Acetyl-CoA + H2O + Glyoxylate (R00472, EC 2.3.3.9). Catalysed by malate synthase: K3136_12680.
Step 6: (S)-Malate <=> Oxaloacetate. (S)-Malate + NAD+ <=> Oxaloacetate + NADH + H+ (R00342, EC 1.1.1.37). Catalysed by malate dehydrogenase: mdh (K3136_02460).

[Propanoyl-CoA metabolism, propanoyl-CoA => succinyl-CoA (module M00741, complete in this genome)]
Step 1: Propanoyl-CoA => (S)-Methylmalonyl-CoA. ATP + Propanoyl-CoA + HCO3- <=> ADP + Orthophosphate + (S)-Methylmalonyl-CoA (R01859, EC 6.4.1.3). Catalysed by propionyl-CoA carboxylase alpha subunit: K3136_02905; propionyl-CoA carboxylase beta subunit: K3136_02950.
Step 2: (S)-Methylmalonyl-CoA => (R)-Methylmalonyl-CoA. (R)-Methylmalonyl-CoA <=> (S)-Methylmalonyl-CoA (R02765, EC 5.1.99.1). Catalysed by methylmalonyl-CoA/ethylmalonyl-CoA epimerase: mce (K3136_02940).
Step 3: (R)-Methylmalonyl-CoA <=> Succinyl-CoA (R00833, EC 5.4.99.2). Catalysed by methylmalonyl-CoA mutase: scpA (K3136_02930).

[Ethylmalonyl pathway (module M00373, partly present)]
Step 1: Acetyl-CoA => Acetoacetyl-CoA. 2 Acetyl-CoA <=> CoA + Acetoacetyl-CoA (R00238, EC 2.3.1.9). Catalysed by acetyl-CoA C-acetyltransferase: K3136_11925, K3136_12360, K3136_01020, K3136_03030, K3136_06945, K3136_07580.
Step 2: Acetoacetyl-CoA => (R)-3-Hydroxybutanoyl-CoA. (R)-3-Hydroxybutanoyl-CoA + NADP+ <=> Acetoacetyl-CoA + NADPH + H+ (R01977, EC 1.1.1.36). Catalysed by acetoacetyl-CoA reductase: phbB (K3136_07670).
Step 3: (R)-3-Hydroxybutanoyl-CoA => Crotonoyl-CoA. Reaction R03027. No gene is listed for this step.
Step 4: Crotonoyl-CoA => (2S)-Ethylmalonyl-CoA. Reaction R09291. No gene is listed for this step.
Step 5: (2S)-Ethylmalonyl-CoA <=> (2R)-Ethylmalonyl-CoA (R09979, EC 5.1.99.1). Catalysed by methylmalonyl-CoA/ethylmalonyl-CoA epimerase: mce.
Step 6: (2R)-Ethylmalonyl-CoA => (2S)-Methylsuccinyl-CoA. Reaction R09292. No gene is listed for this step.
Step 7: (2S)-Methylsuccinyl-CoA => 2-Methylfumaryl-CoA. (2S)-Methylsuccinyl-CoA + Electron-transferring flavoprotein <=> 2-Methylfumaryl-CoA + Reduced electron-transferring flavoprotein (R09293, EC 1.3.8.12). Catalysed by (2S)-methylsuccinyl-CoA dehydrogenase: K3136_10945.
Step 8: 2-Methylfumaryl-CoA => L-erythro-3-Methylmalyl-CoA. Reaction R05076. No gene is listed for this step.
Step 9: L-erythro-3-Methylmalyl-CoA => Propanoyl-CoA + Glyoxylate. Reaction R00934. No gene is listed for this step.
Step 10: Glyoxylate <=> L-Malyl-CoA. Reaction R00473. No gene is listed for this step.
Step 11: L-Malyl-CoA => (S)-Malate. Reaction R10612. No gene is listed for this step.
Step 12: From the product of step 9: Propanoyl-CoA => (S)-Methylmalonyl-CoA. Reaction R01859 (K3136_02905, K3136_02950), as in step 1 of module M00741.
Step 13: (S)-Methylmalonyl-CoA => (R)-Methylmalonyl-CoA. Reaction R02765 (mce), as in step 2 of module M00741.
Step 14: (R)-Methylmalonyl-CoA => Succinyl-CoA. Reaction R00833 (scpA), as in step 3 of module M00741.

[Further reactions]
  2-Phosphoglycolate => Glycolate. 2-Phosphoglycolate + H2O <=> Glycolate + Orthophosphate (R01334, EC 3.1.3.18). Catalysed by phosphoglycolate phosphatase: K3136_11795, K3136_12795.
  Hydrogen peroxide => Oxygen. 2 Hydrogen peroxide <=> Oxygen + 2 H2O (R00009, EC 1.11.1.6). Catalysed by catalase: K3136_10105.
  Glycine => L-Serine. 5,10-Methylenetetrahydrofolate + Glycine + H2O <=> Tetrahydrofolate + L-Serine (R00945, EC 2.1.2.1). Catalysed by glycine hydroxymethyltransferase: K3136_01995.
  Hydroxypyruvate => D-Glycerate. D-Glycerate + NAD+ <=> Hydroxypyruvate + NADH + H+ (R01388, EC 1.1.1.26). Catalysed by glyoxylate reductase: K3136_01005.
  Glycine => Ammonia. Glycine + Tetrahydrofolate + NAD+ <=> 5,10-Methylenetetrahydrofolate + Ammonia + CO2 + NADH + H+ (R01221, EC 1.4.1.27). Catalysed by glycine cleavage system P protein (glycine dehydrogenase) subunit 1: gcvPA (K3136_10885); glycine cleavage system P protein (glycine dehydrogenase) subunit 2: gcvPB (K3136_10890); dihydrolipoyl dehydrogenase: lpdA (K3136_01515), lpdA (K3136_02485); glycine cleavage system T protein (aminomethyltransferase): gcvT (K3136_10870); glycine cleavage system H protein: gcvH (K3136_10875).
  Glycolate <=> Glyoxylate. Glycolate + NAD+ <=> Glyoxylate + NADH + H+ (R00717, EC 1.1.1.26). Catalysed by glyoxylate reductase: K3136_01005.
  L-Glutamate => L-Glutamine. ATP + L-Glutamate + Ammonia <=> ADP + Orthophosphate + L-Glutamine (R00253, EC 6.3.1.2). Catalysed by glutamine synthetase: glnA (K3136_12110).
  Acetate => Acetyl-CoA. ATP + Acetate + CoA <=> AMP + Diphosphate + Acetyl-CoA (R00235, EC 6.2.1.1). Catalysed by acetyl-CoA synthetase: acs (K3136_05370).
  4-Hydroxy-2-oxoglutarate <=> Pyruvate + Glyoxylate (R00470, EC 4.1.3.42). Catalysed by 2-dehydro-3-deoxyphosphogluconate aldolase / (4S)-4-hydroxy-2-oxoglutarate aldolase: eda (K3136_11415).
  N-Formylderivatives => Formate. N-Formyl-L-glutamate + H2O <=> Formate + L-Glutamate (R00525, EC 3.5.1.68). Catalysed by N-formylglutamate deformylase: hutG (K3136_06685).
  N-Formylderivatives => Formate. 10-Formyltetrahydrofolate + H2O <=> Formate + Tetrahydrofolate (R00944, EC 3.5.1.10). Catalysed by formyltetrahydrofolate deformylase: purU (K3136_06740).
  N-Formylderivatives => Formate. L-Formylkynurenine + H2O <=> Formate + L-Kynurenine (R01959, EC 3.5.1.9). Catalysed by arylformamidase: kynB (K3136_09615).

[Modules complete in this genome]
  Glyoxylate cycle (M00012)
  Propanoyl-CoA metabolism, propanoyl-CoA => succinyl-CoA (M00741)
  Glycine cleavage system (M00621)
